Isoleucine, leucine, valine biosynthesis in Chitinimonas arctica R3-44

Genome GCF_007431345.1 (Betaproteobacteria); 11 of 11 orthologous groups present.

- IlvA, Threonine deaminase (COG1171; EC 4.3.1.19): FNU76_RS13500 (WP_144278690.1, 504 aa)
- IlvB, Acetolactate synthase large subunit (COG0028; EC 2.2.1.6): FNU76_RS02175 (WP_143856178.1, 602 aa), FNU76_RS09560 (WP_144277990.1, 586 aa)
- IlvH, Acetolactate synthase small subunit (COG0440; EC 2.2.1.6): FNU76_RS09555 (WP_144277989.1, 163 aa)
- IlvC, Ketol-acid reductoisomerase (COG0059; EC 1.1.1.86): FNU76_RS09550 (WP_144277988.1, 338 aa)
- IlvD, Dihydroxyacid dehydratase (COG0129; EC 4.2.1.9): FNU76_RS07460 (WP_144277607.1, 617 aa), FNU76_RS23380 (WP_144280434.1, 608 aa)
- LeuA, Isopropylmalate synthase (COG0119; EC 2.3.3.13): FNU76_RS09535 (WP_144277985.1, 511 aa), FNU76_RS22350 (WP_144280253.1, 304 aa)
- LeuC, 3-isopropylmalate dehydratase large subunit (COG0065; EC 4.2.1.33): FNU76_RS01305 (WP_143856023.1, 468 aa)
- LeuD, 3-isopropylmalate dehydratase small subunit (COG0066; EC 4.2.1.33): FNU76_RS01300 (WP_143856022.1, 213 aa)
- IlvE, Branched-chain amino acid aminotransferase (COG0115; EC 2.6.1.42): FNU76_RS06870 (WP_144277495.1, 285 aa), FNU76_RS16910 (WP_144279278.1, 278 aa)
- AspB, Alanine aminotransferase (COG0436; EC 2.6.1.2): FNU76_RS04685 (WP_143856628.1, 397 aa), FNU76_RS11445 (WP_144278319.1, 382 aa), FNU76_RS16260 (WP_144279161.1, 408 aa), FNU76_RS16710 (WP_144279242.1, 398 aa)
- TyrB, Aromatic amino acid transferase (COG1448; EC 2.6.1.57): FNU76_RS04530 (WP_143856599.1, 401 aa)
